Endocrine resistance - Balaenoptera musculus (blue whale)
KEGG pathway bmus01522
Organism: Balaenoptera musculus (blue whale) (Eukaryotes > Animals > Mammals > Artiodactyla)
Genes are placed on KEGG's reference pathway by orthology. The organism may not use every step.
Class: Human Diseases > Drug resistance: antineoplastic

[Interactions and regulation (reference wiring, genes placed by orthology)]
* Endoxifen inhibits ESR1/ESR2.
* Fulvestrant (JAN/USP/INN) inhibits ESR1/ESR2.
* Estradiol-17beta has lost its interaction with ESR1/ESR2.
* ESR1/ESR2 binds NCOA3 group (NCOA3, MED1, CARM1, 118896310 [CARM1]).
* Estradiol-17beta activates GPER1.
* GPER1 activates GNAS/118882033 [GNAS].
* GNAS/118882033 [GNAS] activates SRC and ADCY1 group (ADCY1, ADCY2, ADCY3, ADCY4, ADCY5, ADCY6, ADCY7, ADCY8, ADCY9).
* SRC activates MMP2/MMP9.
* MMP2/MMP9 activates HBEGF.
* HBEGF activates HBEGF.
* HBEGF activates EGFR.
* EGFR activates SHC1 group (SHC1, SHC2, SHC3, SHC4) and PIK3CD group (PIK3CD, PIK3CA, PIK3CB, PIK3R1, PIK3R2, 118901944 [PIK3R1_2_3]).
* SHC1 group activates GRB2.
* GRB2 activates SOS2/SOS1.
* SOS2/SOS1 activates HRAS group (HRAS, KRAS, NRAS, 118892044 [HRAS]).
* HRAS group activates ARAF/BRAF/RAF1.
* ARAF/BRAF/RAF1 activates MAP2K1/MAP2K2 by phosphorylation.
* MAP2K1/MAP2K2 activates MAPK3/MAPK1 by phosphorylation.
* MAPK3/MAPK1 activates JUN and FOS by phosphorylation.
* PIK3CD group indirectly activates AKT2/AKT1/AKT3.
* AKT2/AKT1/AKT3 indirectly activates MTOR.
* MTOR activates RPS6KB1/RPS6KB2.
* RPS6KB1/RPS6KB2 activates NCOA3 group, ESR1/ESR2 and FOS/JUN/SP1 by phosphorylation.
* NCOA3 group binds FOS/JUN/SP1.
* ADCY1 group activates 3',5'-Cyclic AMP.
* 3',5'-Cyclic AMP activates PRKACA/PRKACB.
* PRKACA/PRKACB inhibits ARAF/BRAF/RAF1 by phosphorylation.
* PRKACA/PRKACB activates ESR1/ESR2, NCOA3 group, FOS/JUN/SP1 and RPS6KB1/RPS6KB2 by phosphorylation.
* ESR1/ESR2 binds NCOR1.
* IGF1 activates IGF1R.
* IGF1R activates SHC1 group and PIK3CD group.
* GPER1 binds PTK2 and SRC.
* PTK2 binds SRC.
* PTK2 activates PIK3CD group.
* Tamoxifen (INN) activates GPER1.
* ERBB2 activates SHC1 group and PIK3CD group.
* NCOA3 group binds SRC.
* SRC activates ESR1/ESR2, NCOA3 group and FOS/JUN/SP1 by phosphorylation.
* MAPK11 group (MAPK11, MAPK12, MAPK13, MAPK14) activates ESR1/ESR2, NCOA3 group and FOS/JUN/SP1 by phosphorylation.
* JAG1/JAG2 activates NOTCH1 group (NOTCH1, NOTCH2, NOTCH3, NOTCH4).
* BCL2 inhibits BAX and BAD.
* MAPK8/MAPK9/MAPK10 activates ESR1/ESR2, NCOA3 group and FOS/JUN/SP1 by phosphorylation.
* MDM2 inhibits TP53.
* TP53 activates 118896648 [CDKN2A], CDKN2C, CDKN1A and CDKN1B.
* CDKN1A inhibits CDK4.
* CDK4 inhibits RB1.
* RB1 inhibits E2F1/E2F2/E2F3.
* 118896648 [CDKN2A] inhibits CDK4.
* CDKN1B inhibits CDK4.
* CDKN2C inhibits CDK4.
* CCND1 activates CDK4.
* DLL3/DLL4/DLL1 activates NOTCH1 group.

[Genes]
* PIK3CD (118892181): phosphatidylinositol 4,5-bisphosphate 3-kinase catalytic subunit delta isoform isoform X1 [K00922; EC 2.7.1.153]
* PIK3CA (118894592): LOW QUALITY PROTEIN: phosphatidylinositol 4,5-bisphosphate 3-kinase catalytic subunit alpha isoform [K00922; EC 2.7.1.153]
* PIK3CB (118894671): phosphatidylinositol 4,5-bisphosphate 3-kinase catalytic subunit beta isoform isoform X1 [K00922; EC 2.7.1.153]
* MMP2 (118885264): 72 kDa type IV collagenase [K01398; EC 3.4.24.24]
* MMP9 (118881213): matrix metalloproteinase-9 [K01403; EC 3.4.24.35]
* CDK4 (118902505): cyclin-dependent kinase 4 [K02089; EC 2.7.11.22]
* BAD (118899830): bcl2-associated agonist of cell death [K02158]
* BAX (118884925): apoptosis regulator BAX isoform X1 [K02159]
* BCL2 (118880049): apoptosis regulator Bcl-2 isoform X1 [K02161]
* NOTCH1 (118896693): Notch 1 [K02599]
* PIK3R1 (118891709): phosphatidylinositol 3-kinase regulatory subunit alpha isoform X1 [K02649]
* PIK3R2 (118892996): phosphatidylinositol 3-kinase regulatory subunit beta isoform X1 [K02649]
* 118901944: phosphatidylinositol 3-kinase regulatory subunit gamma [K02649]
* 118892044: GTPase HRas-like [K02833]
* HRAS (118899209): GTPase HRas isoform X1 [K02833]
* SOS2 (118889611): son of sevenless homolog 2 isoform X1 [K03099]
* SOS1 (118906231): son of sevenless homolog 1 isoform X1 [K03099]
* GPER1 (118880706): G-protein coupled estrogen receptor 1 [K04246]
* PRKACA (118892306): cAMP-dependent protein kinase catalytic subunit alpha [K04345; EC 2.7.11.11]
* PRKACB (118903730): cAMP-dependent protein kinase catalytic subunit beta isoform X1 [K04345; EC 2.7.11.11]
* EGFR (118900495): epidermal growth factor receptor isoform X1 [K04361; EC 2.7.10.1]
* GRB2 (118886410): growth factor receptor-bound protein 2 [K04364]
* BRAF (118900685): serine/threonine-protein kinase B-raf isoform X1 [K04365; EC 2.7.11.1]
* RAF1 (118904127): RAF proto-oncogene serine/threonine-protein kinase isoform X1 [K04366; EC 2.7.11.1]
* MAP2K1 (118891063): dual specificity mitogen-activated protein kinase kinase 1 [K04368; EC 2.7.12.2]
* MAP2K2 (118892655): dual specificity mitogen-activated protein kinase kinase 2 isoform X1 [K04369; EC 2.7.12.2]
* MAPK3 (118880663): mitogen-activated protein kinase 3 isoform X1 [K04371; EC 2.7.11.24]
* MAPK1 (118906690): mitogen-activated protein kinase 1 [K04371; EC 2.7.11.24]
* FOS (118890999): proto-oncogene protein c-fos [K04379]
* MAPK8 (118883114): mitogen-activated protein kinase 8 isoform X1 [K04440; EC 2.7.11.24]
* MAPK9 (118893249): LOW QUALITY PROTEIN: mitogen-activated protein kinase 9 [K04440; EC 2.7.11.24]
* MAPK10 (118896118): mitogen-activated protein kinase 10 isoform X1 [K04440; EC 2.7.11.24]
* MAPK11 (118901762): mitogen-activated protein kinase 11 isoform X1 [K04441; EC 2.7.11.24]
* MAPK12 (118901763): mitogen-activated protein kinase 12 isoform X1 [K04441; EC 2.7.11.24]
* MAPK13 (118904356): mitogen-activated protein kinase 13 isoform X1 [K04441; EC 2.7.11.24]
* MAPK14 (118904357): mitogen-activated protein kinase 14 isoform X1 [K04441; EC 2.7.11.24]
* JUN (118901549): transcription factor AP-1 [K04448]
* TP53 (118886638): cellular tumor antigen p53 [K04451]
* AKT2 (118884787): RAC-beta serine/threonine-protein kinase isoform X1 [K04456; EC 2.7.11.1]
* AKT1 (118890216): RAC-alpha serine/threonine-protein kinase isoform X1 [K04456; EC 2.7.11.1]
* AKT3 (118900614): RAC-gamma serine/threonine-protein kinase isoform X1 [K04456; EC 2.7.11.1]
* CCND1 (118898958): G1/S-specific cyclin-D1 [K04503]
* GNAS (118882031): guanine nucleotide-binding protein G(s) subunit alpha isoforms XLas isoform X1 [K04632]
* 118882033: neuroendocrine secretory protein 55-like [K04632]
* NCOR1 (118886152): nuclear receptor co-repressor 1 [K04650]
* SP1 (118901868): transcription factor Sp1 [K04684]
* RPS6KB1 (118886231): ribosomal protein S6 kinase beta-1 isoform X1 [K04688; EC 2.7.11.1]
* RPS6KB2 (118898758): ribosomal protein S6 kinase beta-2 isoform X1 [K04688; EC 2.7.11.1]
* ERBB2 (118886253): receptor tyrosine-protein kinase erbB-2 isoform X1 [K05083; EC 2.7.10.1]
* IGF1R (118890679): insulin-like growth factor 1 receptor isoform X1 [K05087; EC 2.7.10.1]
* IGF1 (118901824): insulin-like growth factor I isoform X1 [K05459]
* ABCB11 (118898324): bile salt export pump isoform X1 [K05664]
* SRC (118881157): proto-oncogene tyrosine-protein kinase Src isoform X1 [K05704; EC 2.7.10.2]
* PTK2 (118883713): focal adhesion kinase 1 isoform X1 [K05725; EC 2.7.10.2]
* CARM1 (118892041): histone-arginine methyltransferase CARM1 isoform X1 [K05931; EC 2.1.1.319]
* 118896310: histone-arginine methyltransferase CARM1-like isoform X1 [K05931; EC 2.1.1.319]
* DLL3 (118884742): delta [K06051]
* DLL4 (118890909): delta [K06051]
* DLL1 (118905475): delta [K06051]
* JAG1 (118880887): jagged-1 [K06052]
* SHC1 (118893636): SHC-transforming protein 1 isoform X1 [K06279]
* RB1 (118884336): retinoblastoma-associated protein isoform X1 [K06618]
* E2F3 (118904073): transcription factor E2F3 isoform X1 [K06620]
* 118896648: cyclin-dependent kinase inhibitor 2A [K06621]
* CDKN2C (118885651): cyclin-dependent kinase inhibitor 2C [K06622]
* CDKN1B (118902318): cyclin-dependent kinase inhibitor 1B [K06624]
* CDKN1A (118903446): cyclin-dependent kinase inhibitor 1 [K06625]
* MDM2 (118901737): E3 ubiquitin-protein ligase Mdm2 isoform X1 [K06643; EC 2.3.2.27]
* MTOR (118889583): LOW QUALITY PROTEIN: serine/threonine-protein kinase mTOR [K07203; EC 2.7.11.1]
* KRAS (118901791): GTPase KRas isoform X1 [K07827]
* NRAS (118893681): GTPase NRas [K07828]
* ADCY1 (118900990): adenylate cyclase type 1 isoform X1 [K08041; EC 4.6.1.1]
* ADCY2 (118893277): adenylate cyclase type 2 isoform X1 [K08042; EC 4.6.1.1]
* ADCY3 (118905966): adenylate cyclase type 3 isoform X1 [K08043; EC 4.6.1.1]
* ADCY4 (118891059): adenylate cyclase type 4 isoform X1 [K08044; EC 4.6.1.1]
* ADCY5 (118894820): adenylate cyclase type 5 isoform X1 [K08045; EC 4.6.1.1]
* ADCY6 (118902170): adenylate cyclase type 6 isoform X1 [K08046; EC 4.6.1.1]
* ADCY7 (118884739): LOW QUALITY PROTEIN: adenylate cyclase type 7 [K08047; EC 4.6.1.1]
* ADCY8 (118883477): adenylate cyclase type 8 isoform X1 [K08048; EC 4.6.1.1]
* ADCY9 (118881054): adenylate cyclase type 9 [K08049; EC 4.6.1.1]
* HBEGF (118892425): heparin-binding EGF-like growth factor [K08523]
* ESR1 (118905365): estrogen receptor alpha [K08550]
* ESR2 (118889662): estrogen receptor beta [K08551]
* ARAF (118888277): serine/threonine-protein kinase A-Raf [K08845; EC 2.7.11.1]
* E2F2 (118886299): transcription factor E2F2 isoform X1 [K09389]
* NCOA3 (118881062): nuclear receptor coactivator 3 isoform X1 [K11256; EC 2.3.1.48]
* MED1 (118886580): mediator of RNA polymerase II transcription subunit 1 [K15144]
* SHC2 (118893410): SHC-transforming protein 2 isoform X1 [K17447]
* SHC3 (118896483): SHC-transforming protein 3 isoform X1 [K17448]
* SHC4 (118890587): SHC-transforming protein 4 isoform X1 [K17449]
* E2F1 (118881917): transcription factor E2F1 isoform X1 [K17454]
* NOTCH2 (118892166): Notch 2 [K20994]
* NOTCH3 (118891888): Notch 3 [K20995]
* NOTCH4 (118903537): Notch 4 [K20996]
* JAG2 (118890552): jagged-2 [K21635]
